NAD(+) biosynthesis in Suttonella ornithocola

Class: Cofactor biosynthesis. Proteins placed by automatic annotation (unreviewed entries).

Sub-pathway: NAD(+) from deamido-NAD(+) (ammonia route)
Step 1 of 1: NAD(+) synthase (EC 6.3.1.5). Genes: nadE (NCTC13337_00585, A0A380MQF2)
  deamido-NAD(+) + NH4(+) + ATP = AMP + diphosphate + NAD(+) + H(+) [RHEA:21188]

Sub-pathway: nicotinate D-ribonucleotide from nicotinate
Step 1 of 1: nicotinate phosphoribosyltransferase (EC 6.3.4.21). Genes: NCTC13337_00584 (A0A380MNC2)
  5-phospho-alpha-D-ribose 1-diphosphate + nicotinate + ATP + H2O = nicotinate beta-D-ribonucleotide + ADP + phosphate + diphosphate [RHEA:36163]
